L-valine degradation in Mohoua ochrocephala

Class: Amino-acid degradation. Proteins placed by automatic annotation (unreviewed entries).

Member: 3-hydroxyisobutyryl-CoA hydrolase (EC 3.1.2.4). Genes: Hibch (MOHOCH_R03105, A0A7K7WWZ3)
  3-hydroxy-2-methylpropanoyl-CoA + H2O = 3-hydroxy-2-methylpropanoate + CoA + H(+) [RHEA:20888]
